Organism: Zoysia pacifica
Source: PlantRegMap (part 2 of 2)

Genes with the motif in their promoter, continued:
Zpz_sc01067.1.g00210.1.am.mk Zpz_sc01069.1.g00120.1.sm.mk Zpz_sc01072.1.g00010.1.am.mk Zpz_sc01074.1.g00140.1.sm.mk Zpz_sc01080.1.g00190.1.sm.mk Zpz_sc01086.1.g00200.1.sm.mk Zpz_sc01086.1.g00210.1.am.mkhc Zpz_sc01086.1.g00220.1.am.mk Zpz_sc01088.1.g00210.1.sm.mkhc Zpz_sc01095.1.g00060.1.sm.mkhc Zpz_sc01098.1.g00160.1.sm.mk Zpz_sc01101.1.g00240.1.am.mk Zpz_sc01107.1.g00120.1.sm.mkhc Zpz_sc01108.1.g00110.1.am.mk Zpz_sc01108.1.g00120.1.am.mk Zpz_sc01112.1.g00030.1.am.mk Zpz_sc01119.1.g00150.1.am.mk Zpz_sc01122.1.g00060.1.sm.mkhc Zpz_sc01122.1.g00070.1.am.mk Zpz_sc01125.1.g00060.1.am.mk Zpz_sc01126.1.g00290.1.am.mk Zpz_sc01126.1.g00300.1.am.mk Zpz_sc01127.1.g00010.1.sm.mkhc Zpz_sc01128.1.g00130.1.sm.mk Zpz_sc01129.1.g00150.1.am.mk
Zpz_sc01145.1.g00160.1.sm.mk Zpz_sc01146.1.g00120.1.am.mkhc Zpz_sc01146.1.g00130.1.sm.mkhc Zpz_sc01149.1.g00030.1.sm.mkhc Zpz_sc01150.1.g00020.1.am.mk Zpz_sc01153.1.g00110.1.am.mk Zpz_sc01161.1.g00100.1.sm.mk Zpz_sc01161.1.g00190.1.am.mk Zpz_sc01167.1.g00140.1.am.mk Zpz_sc01169.1.g00080.1.am.mkhc Zpz_sc01170.1.g00020.1.am.mk Zpz_sc01172.1.g00230.1.am.mk Zpz_sc01185.1.g00090.1.sm.mk Zpz_sc01192.1.g00030.1.sm.mkhc Zpz_sc01196.1.g00240.1.sm.mkhc Zpz_sc01198.1.g00160.1.am.mk Zpz_sc01198.1.g00170.1.sm.mkhc Zpz_sc01201.1.g00230.1.am.mk Zpz_sc01202.1.g00200.1.sm.mk Zpz_sc01211.1.g00200.1.sm.mkhc Zpz_sc01212.1.g00080.1.am.mk Zpz_sc01215.1.g00110.1.sm.mk Zpz_sc01216.1.g00030.1.sm.mkhc Zpz_sc01217.1.g00070.1.am.mk Zpz_sc01220.1.g00220.1.sm.mkhc
Zpz_sc01224.1.g00040.1.am.mk Zpz_sc01225.1.g00120.1.am.mk Zpz_sc01226.1.g00020.1.am.mk Zpz_sc01226.1.g00090.1.am.mkhc Zpz_sc01226.1.g00130.1.am.mk Zpz_sc01240.1.g00130.1.sm.mk Zpz_sc01245.1.g00020.1.sm.mk Zpz_sc01245.1.g00110.1.am.mk Zpz_sc01245.1.g00120.1.sm.mkhc Zpz_sc01254.1.g00080.1.es.mkhc Zpz_sc01256.1.g00120.1.am.mkhc Zpz_sc01259.1.g00110.1.sm.mkhc Zpz_sc01260.1.g00060.1.sm.mkhc Zpz_sc01275.1.g00050.1.am.mk Zpz_sc01275.1.g00100.1.am.mk Zpz_sc01278.1.g00170.1.sm.mk Zpz_sc01281.1.g00070.1.am.mk Zpz_sc01284.1.g00100.1.am.mk Zpz_sc01289.1.g00030.1.am.mk Zpz_sc01289.1.g00080.1.am.mk Zpz_sc01289.1.g00090.1.am.mk Zpz_sc01289.1.g00150.1.am.mk Zpz_sc01296.1.g00040.1.sm.mkhc Zpz_sc01296.1.g00200.1.am.mk Zpz_sc01297.1.g00050.1.am.mk
Zpz_sc01298.1.g00060.1.am.mk Zpz_sc01298.1.g00070.1.am.mk Zpz_sc01298.1.g00080.1.am.mk Zpz_sc01298.1.g00090.1.am.mk Zpz_sc01303.1.g00050.1.am.mk Zpz_sc01305.1.g00120.1.sm.mkhc Zpz_sc01305.1.g00130.1.sm.mkhc Zpz_sc01321.1.g00040.1.am.mk Zpz_sc01324.1.g00170.1.sm.mkhc Zpz_sc01325.1.g00190.1.am.mk Zpz_sc01327.1.g00160.1.sm.mkhc Zpz_sc01328.1.g00030.1.am.mk Zpz_sc01329.1.g00010.1.sm.mkhc Zpz_sc01329.1.g00140.1.sm.mk Zpz_sc01334.1.g00090.1.sm.mkhc Zpz_sc01336.1.g00090.1.am.mk Zpz_sc01346.1.g00040.1.sm.mkhc Zpz_sc01367.1.g00110.1.sm.mk Zpz_sc01368.1.g00040.1.sm.mk Zpz_sc01368.1.g00050.1.sm.mkhc Zpz_sc01368.1.g00220.1.sm.mkhc Zpz_sc01372.1.g00110.1.am.mk Zpz_sc01387.1.g00220.1.am.mk Zpz_sc01388.1.g00090.1.am.mk Zpz_sc01396.1.g00040.1.am.mk
Zpz_sc01397.1.g00060.1.sm.mkhc Zpz_sc01400.1.g00090.1.sm.mkhc Zpz_sc01409.1.g00100.1.es.mkhc Zpz_sc01412.1.g00060.1.sm.mkhc Zpz_sc01414.1.g00050.1.sm.mkhc Zpz_sc01421.1.g00040.1.sm.mk Zpz_sc01422.1.g00150.1.am.mk Zpz_sc01423.1.g00120.1.sm.mkhc Zpz_sc01434.1.g00100.1.sm.mkhc Zpz_sc01436.1.g00060.1.sm.mk Zpz_sc01437.1.g00110.1.sm.mk Zpz_sc01438.1.g00030.1.am.mk Zpz_sc01439.1.g00040.1.sm.mkhc Zpz_sc01443.1.g00050.1.sm.mkhc Zpz_sc01443.1.g00130.1.sm.mk Zpz_sc01445.1.g00170.1.am.mk Zpz_sc01446.1.g00010.1.am.mk Zpz_sc01446.1.g00020.1.am.mk Zpz_sc01454.1.g00210.1.am.mk Zpz_sc01454.1.g00220.1.sm.mk Zpz_sc01455.1.g00150.1.sm.mkhc Zpz_sc01458.1.g00050.1.am.mk Zpz_sc01469.1.g00040.1.am.mk Zpz_sc01470.1.g00110.1.sm.mk Zpz_sc01482.1.g00150.1.am.mk
Zpz_sc01485.1.g00090.1.sm.mk Zpz_sc01485.1.g00140.1.am.mk Zpz_sc01488.1.g00050.1.sm.mk Zpz_sc01491.1.g00100.1.sm.mk Zpz_sc01492.1.g00060.1.am.mk Zpz_sc01500.1.g00050.1.sm.mkhc Zpz_sc01502.1.g00120.1.am.mk Zpz_sc01507.1.g00090.1.sm.mkhc Zpz_sc01515.1.g00100.1.sm.mkhc Zpz_sc01515.1.g00110.1.sm.mk Zpz_sc01516.1.g00050.1.am.mkhc Zpz_sc01517.1.g00040.1.sm.mk Zpz_sc01518.1.g00040.1.sm.mkhc Zpz_sc01522.1.g00030.1.am.mk Zpz_sc01522.1.g00060.1.am.mk Zpz_sc01528.1.g00110.1.am.mk Zpz_sc01531.1.g00070.1.am.mk Zpz_sc01534.1.g00060.1.am.mk Zpz_sc01536.1.g00220.1.am.mk Zpz_sc01540.1.g00050.1.am.mk Zpz_sc01540.1.g00110.1.am.mk Zpz_sc01547.1.g00170.1.am.mkhc Zpz_sc01552.1.g00130.1.sm.mk Zpz_sc01559.1.g00030.1.sm.mkhc Zpz_sc01572.1.g00140.1.sm.mk
Zpz_sc01572.1.g00150.1.am.mk Zpz_sc01578.1.g00090.1.sm.mk Zpz_sc01584.1.g00090.1.sm.mk Zpz_sc01585.1.g00010.1.am.mk Zpz_sc01589.1.g00030.1.am.mk Zpz_sc01603.1.g00030.1.am.mk Zpz_sc01610.1.g00120.1.sm.mk Zpz_sc01613.1.g00020.1.am.mk Zpz_sc01614.1.g00060.1.sm.mkhc Zpz_sc01617.1.g00050.1.am.mk Zpz_sc01623.1.g00020.1.sm.mk Zpz_sc01626.1.g00060.1.am.mk Zpz_sc01630.1.g00100.1.am.mk Zpz_sc01631.1.g00010.1.am.mk Zpz_sc01648.1.g00020.1.am.mk Zpz_sc01648.1.g00030.1.am.mk Zpz_sc01653.1.g00040.1.sm.mk Zpz_sc01661.1.g00020.1.am.mk Zpz_sc01662.1.g00010.1.am.mk Zpz_sc01662.1.g00020.1.am.mk Zpz_sc01662.1.g00120.1.sm.mkhc Zpz_sc01662.1.g00230.1.am.mk Zpz_sc01672.1.g00010.1.sm.mkhc Zpz_sc01675.1.g00050.1.am.mk Zpz_sc01680.1.g00160.1.am.mk
Zpz_sc01682.1.g00010.1.sm.mkhc Zpz_sc01690.1.g00020.1.sm.mk Zpz_sc01697.1.g00040.1.am.mk Zpz_sc01706.1.g00170.1.am.mk Zpz_sc01708.1.g00070.1.sm.mkhc Zpz_sc01712.1.g00030.1.sm.mk Zpz_sc01726.1.g00030.1.am.mk Zpz_sc01754.1.g00030.1.sm.mkhc Zpz_sc01759.1.g00020.1.sm.mkhc Zpz_sc01759.1.g00080.1.am.mk Zpz_sc01760.1.g00130.1.sm.mkhc Zpz_sc01776.1.g00080.1.am.mk Zpz_sc01776.1.g00130.1.am.mk Zpz_sc01778.1.g00010.1.am.mk Zpz_sc01779.1.g00010.1.am.mk Zpz_sc01784.1.g00120.1.sm.mkhc Zpz_sc01790.1.g00150.1.sm.mk Zpz_sc01795.1.g00010.1.am.mk Zpz_sc01795.1.g00060.1.am.mk Zpz_sc01805.1.g00050.1.am.mkhc Zpz_sc01814.1.g00090.1.am.mk Zpz_sc01819.1.g00060.1.am.mk Zpz_sc01831.1.g00020.1.am.mk Zpz_sc01837.1.g00090.1.sm.mk Zpz_sc01842.1.g00030.1.sm.mk
Zpz_sc01849.1.g00070.1.am.mk Zpz_sc01857.1.g00020.1.am.mk Zpz_sc01859.1.g00070.1.sm.mk Zpz_sc01879.1.g00170.1.sm.mk Zpz_sc01882.1.g00090.1.am.mkhc Zpz_sc01882.1.g00100.1.sm.mkhc Zpz_sc01884.1.g00120.1.am.mk Zpz_sc01884.1.g00140.1.sm.mkhc Zpz_sc01890.1.g00030.1.am.mk Zpz_sc01892.1.g00070.1.am.mk Zpz_sc01898.1.g00040.1.am.mk Zpz_sc01904.1.g00010.1.sm.mk Zpz_sc01905.1.g00020.1.sm.mkhc Zpz_sc01911.1.g00040.1.am.mkhc Zpz_sc01912.1.g00100.1.am.mk Zpz_sc01912.1.g00120.1.am.mk Zpz_sc01917.1.g00020.1.sm.mkhc Zpz_sc01919.1.g00020.1.sm.mk Zpz_sc01923.1.g00070.1.am.mk Zpz_sc01936.1.g00010.1.am.mk Zpz_sc01936.1.g00110.1.sm.mk Zpz_sc01939.1.g00150.1.sm.mkhc Zpz_sc01939.1.g00160.1.sm.mk Zpz_sc01945.1.g00060.1.sm.mkhc Zpz_sc01948.1.g00060.1.sm.mkhc
Zpz_sc01948.1.g00070.1.sm.mk Zpz_sc01949.1.g00010.1.sm.mk Zpz_sc01959.1.g00050.1.am.mk Zpz_sc01971.1.g00050.1.am.mk Zpz_sc01972.1.g00020.1.sm.mkhc Zpz_sc01973.1.g00070.1.am.mk Zpz_sc01974.1.g00110.1.sm.mk Zpz_sc01975.1.g00040.1.sm.mk Zpz_sc01977.1.g00130.1.am.mk Zpz_sc01986.1.g00130.1.am.mkhc Zpz_sc01993.1.g00080.1.am.mk Zpz_sc01999.1.g00060.1.am.mk Zpz_sc02007.1.g00040.1.sm.mkhc Zpz_sc02007.1.g00050.1.sm.mkhc Zpz_sc02009.1.g00070.1.sm.mkhc Zpz_sc02010.1.g00060.1.am.mk Zpz_sc02013.1.g00130.1.sm.mk Zpz_sc02016.1.g00190.1.sm.mk Zpz_sc02019.1.g00040.1.sm.mk Zpz_sc02028.1.g00060.1.am.mkhc Zpz_sc02032.1.g00020.1.am.mk Zpz_sc02032.1.g00150.1.am.mkhc Zpz_sc02042.1.g00010.1.am.mk Zpz_sc02054.1.g00070.1.am.mk Zpz_sc02059.1.g00100.1.am.mk
Zpz_sc02067.1.g00110.1.sm.mkhc Zpz_sc02072.1.g00080.1.sm.mkhc Zpz_sc02073.1.g00080.1.sm.mkhc Zpz_sc02075.1.g00080.1.sm.mk Zpz_sc02098.1.g00040.1.am.mk Zpz_sc02102.1.g00140.1.am.mk Zpz_sc02102.1.g00150.1.sm.mkhc Zpz_sc02104.1.g00050.1.sm.mkhc Zpz_sc02108.1.g00050.1.am.mkhc Zpz_sc02127.1.g00110.1.sm.mkhc Zpz_sc02130.1.g00050.1.sm.mk Zpz_sc02134.1.g00020.1.sm.mk Zpz_sc02137.1.g00050.1.am.mk Zpz_sc02145.1.g00020.1.am.mk Zpz_sc02146.1.g00030.1.sm.mkhc Zpz_sc02146.1.g00050.1.am.mkhc Zpz_sc02155.1.g00020.1.sm.mkhc Zpz_sc02156.1.g00110.1.sm.mkhc Zpz_sc02164.1.g00070.1.am.mk Zpz_sc02169.1.g00050.1.am.mk Zpz_sc02171.1.g00080.1.sm.mk Zpz_sc02174.1.g00090.1.am.mk Zpz_sc02181.1.g00010.1.sm.mk Zpz_sc02183.1.g00010.1.sm.mkhc Zpz_sc02191.1.g00100.1.sm.mk
Zpz_sc02198.1.g00040.1.sm.mk Zpz_sc02202.1.g00010.1.am.mk Zpz_sc02209.1.g00060.1.sm.mk Zpz_sc02209.1.g00070.1.sm.mkhc Zpz_sc02223.1.g00080.1.am.mk Zpz_sc02255.1.g00050.1.am.mk Zpz_sc02256.1.g00080.1.sm.mk Zpz_sc02256.1.g00090.1.am.mk Zpz_sc02258.1.g00020.1.sm.mk Zpz_sc02260.1.g00040.1.sm.mkhc Zpz_sc02268.1.g00030.1.sm.mkhc Zpz_sc02268.1.g00040.1.am.mk Zpz_sc02268.1.g00050.1.am.mk Zpz_sc02277.1.g00070.1.sm.mkhc Zpz_sc02280.1.g00050.1.am.mk Zpz_sc02299.1.g00050.1.sm.mk Zpz_sc02320.1.g00020.1.am.mk Zpz_sc02320.1.g00030.1.am.mk Zpz_sc02321.1.g00060.1.am.mk Zpz_sc02336.1.g00030.1.sm.mk Zpz_sc02351.1.g00080.1.am.mk Zpz_sc02361.1.g00090.1.sm.mkhc Zpz_sc02362.1.g00050.1.sm.mkhc Zpz_sc02377.1.g00040.1.am.mk Zpz_sc02386.1.g00040.1.sm.mkhc
Zpz_sc02386.1.g00060.1.sm.mk Zpz_sc02386.1.g00070.1.am.mk Zpz_sc02388.1.g00070.1.sm.mkhc Zpz_sc02392.1.g00010.1.sm.mk Zpz_sc02392.1.g00020.1.sm.mk Zpz_sc02392.1.g00070.1.am.mk Zpz_sc02401.1.g00050.1.sm.mk Zpz_sc02401.1.g00060.1.sm.mkhc Zpz_sc02402.1.g00010.1.am.mk Zpz_sc02402.1.g00050.1.am.mkhc Zpz_sc02411.1.g00020.1.sm.mk Zpz_sc02414.1.g00030.1.sm.mkhc Zpz_sc02416.1.g00070.1.am.mkhc Zpz_sc02420.1.g00050.1.am.mk Zpz_sc02421.1.g00110.1.am.mk Zpz_sc02430.1.g00050.1.sm.mk Zpz_sc02430.1.g00100.1.am.mk Zpz_sc02431.1.g00090.1.am.mk Zpz_sc02434.1.g00080.1.sm.mk Zpz_sc02448.1.g00080.1.am.mk Zpz_sc02448.1.g00100.1.sm.mk Zpz_sc02455.1.g00030.1.am.mk Zpz_sc02459.1.g00020.1.am.mk Zpz_sc02461.1.g00060.1.sm.mkhc Zpz_sc02469.1.g00030.1.sm.mk
Zpz_sc02470.1.g00080.1.am.mk Zpz_sc02499.1.g00060.1.am.mk Zpz_sc02509.1.g00060.1.sm.mk Zpz_sc02517.1.g00070.1.am.mk Zpz_sc02517.1.g00080.1.am.mk Zpz_sc02531.1.g00090.1.am.mk Zpz_sc02531.1.g00100.1.am.mk Zpz_sc02537.1.g00010.1.sm.mk Zpz_sc02569.1.g00010.1.am.mk Zpz_sc02576.1.g00050.1.sm.mk Zpz_sc02580.1.g00090.1.am.mk Zpz_sc02606.1.g00060.1.sm.mkhc Zpz_sc02609.1.g00060.1.sm.mkhc Zpz_sc02629.1.g00080.1.sm.mkhc Zpz_sc02642.1.g00010.1.sm.mk Zpz_sc02644.1.g00060.1.am.mk Zpz_sc02648.1.g00090.1.am.mk Zpz_sc02648.1.g00100.1.am.mk Zpz_sc02651.1.g00030.1.am.mkhc Zpz_sc02655.1.g00100.1.sm.mk Zpz_sc02664.1.g00050.1.sm.mkhc Zpz_sc02668.1.g00020.1.es.mkhc Zpz_sc02677.1.g00020.1.am.mk Zpz_sc02680.1.g00100.1.am.mkhc Zpz_sc02680.1.g00110.1.am.mk
Zpz_sc02688.1.g00110.1.am.mk Zpz_sc02688.1.g00130.1.am.mk Zpz_sc02699.1.g00030.1.sm.mkhc Zpz_sc02705.1.g00100.1.am.mk Zpz_sc02730.1.g00090.1.am.mk Zpz_sc02735.1.g00100.1.sm.mk Zpz_sc02751.1.g00010.1.am.mk Zpz_sc02769.1.g00090.1.sm.mk Zpz_sc02782.1.g00010.1.am.mk Zpz_sc02808.1.g00020.1.sm.mkhc Zpz_sc02819.1.g00030.1.sm.mkhc Zpz_sc02829.1.g00020.1.am.mk Zpz_sc02829.1.g00030.1.am.mk Zpz_sc02829.1.g00070.1.am.mkhc Zpz_sc02841.1.g00010.1.am.mk Zpz_sc02845.1.g00010.1.am.mk Zpz_sc02870.1.g00010.1.am.mk Zpz_sc02870.1.g00020.1.am.mk Zpz_sc02906.1.g00030.1.am.mk Zpz_sc02931.1.g00030.1.sm.mk Zpz_sc02932.1.g00010.1.sm.mk Zpz_sc02954.1.g00060.1.am.mk Zpz_sc02994.1.g00020.1.am.mk Zpz_sc02998.1.g00070.1.am.mk Zpz_sc03007.1.g00070.1.sm.mkhc
Zpz_sc03008.1.g00040.1.sm.mk Zpz_sc03012.1.g00040.1.sm.mk Zpz_sc03019.1.g00060.1.sm.mkhc Zpz_sc03023.1.g00020.1.am.mkhc Zpz_sc03026.1.g00010.1.am.mk Zpz_sc03028.1.g00040.1.am.mk Zpz_sc03028.1.g00100.1.sm.mk Zpz_sc03032.1.g00060.1.am.mk Zpz_sc03034.1.g00010.1.sm.mk Zpz_sc03039.1.g00040.1.am.mk Zpz_sc03048.1.g00010.1.sm.mk Zpz_sc03053.1.g00010.1.am.mk Zpz_sc03075.1.g00110.1.sm.mkhc Zpz_sc03075.1.g00120.1.sm.mk Zpz_sc03103.1.g00020.1.sm.mk Zpz_sc03105.1.g00040.1.am.mk Zpz_sc03110.1.g00030.1.sm.mkhc Zpz_sc03111.1.g00080.1.sm.mk Zpz_sc03121.1.g00010.1.am.mk Zpz_sc03124.1.g00010.1.sm.mk Zpz_sc03135.1.g00090.1.sm.mkhc Zpz_sc03159.1.g00010.1.sm.mk Zpz_sc03163.1.g00030.1.am.mk Zpz_sc03175.1.g00020.1.sm.mk Zpz_sc03203.1.g00100.1.am.mk
Zpz_sc03203.1.g00110.1.am.mk Zpz_sc03209.1.g00050.1.sm.mkhc Zpz_sc03209.1.g00060.1.sm.mkhc Zpz_sc03223.1.g00040.1.am.mk Zpz_sc03227.1.g00040.1.sm.mk Zpz_sc03229.1.g00020.1.am.mk Zpz_sc03231.1.g00050.1.sm.mk Zpz_sc03234.1.g00010.1.am.mk Zpz_sc03236.1.g00050.1.sm.mk Zpz_sc03263.1.g00070.1.sm.mkhc Zpz_sc03264.1.g00030.1.sm.mk Zpz_sc03272.1.g00030.1.am.mk Zpz_sc03273.1.g00010.1.am.mk Zpz_sc03277.1.g00090.1.am.mk Zpz_sc03283.1.g00040.1.am.mk Zpz_sc03306.1.g00010.1.sm.mkhc Zpz_sc03332.1.g00020.1.sm.mk Zpz_sc03333.1.g00030.1.am.mk Zpz_sc03366.1.g00010.1.am.mk Zpz_sc03376.1.g00060.1.sm.mkhc Zpz_sc03391.1.g00050.1.sm.mk Zpz_sc03391.1.g00060.1.sm.mkhc Zpz_sc03441.1.g00030.1.sm.mk Zpz_sc03451.1.g00050.1.am.mk Zpz_sc03456.1.g00040.1.am.mk
Zpz_sc03463.1.g00030.1.sm.mkhc Zpz_sc03467.1.g00020.1.sm.mkhc Zpz_sc03468.1.g00020.1.am.mk Zpz_sc03468.1.g00040.1.am.mk Zpz_sc03469.1.g00030.1.sm.mkhc Zpz_sc03471.1.g00040.1.am.mk Zpz_sc03501.1.g00020.1.am.mk Zpz_sc03509.1.g00030.1.am.mk Zpz_sc03534.1.g00050.1.sm.mkhc Zpz_sc03581.1.g00010.1.sm.mk Zpz_sc03590.1.g00060.1.sm.mkhc Zpz_sc03594.1.g00020.1.sm.mkhc Zpz_sc03595.1.g00020.1.am.mk Zpz_sc03640.1.g00010.1.am.mk Zpz_sc03655.1.g00010.1.sm.mkhc Zpz_sc03662.1.g00030.1.sm.mkhc Zpz_sc03668.1.g00020.1.am.mk Zpz_sc03716.1.g00040.1.sm.mk Zpz_sc03722.1.g00020.1.am.mk Zpz_sc03723.1.g00040.1.sm.mk Zpz_sc03726.1.g00040.1.am.mk Zpz_sc03740.1.g00020.1.am.mk Zpz_sc03741.1.g00010.1.sm.mk Zpz_sc03761.1.g00020.1.am.mk Zpz_sc03769.1.g00040.1.am.mkhc
Zpz_sc03808.1.g00080.1.am.mk Zpz_sc03813.1.g00010.1.am.mk Zpz_sc03816.1.g00030.1.am.mk Zpz_sc03816.1.g00060.1.am.mk Zpz_sc03817.1.g00020.1.sm.mk Zpz_sc03837.1.g00030.1.sm.mk Zpz_sc03839.1.g00020.1.am.mkhc Zpz_sc03851.1.g00040.1.sm.mk Zpz_sc03852.1.g00070.1.sm.mkhc Zpz_sc03854.1.g00060.1.sm.mkhc Zpz_sc03860.1.g00020.1.am.mkhc Zpz_sc03887.1.g00020.1.am.mk Zpz_sc03891.1.g00030.1.am.mk Zpz_sc03910.1.g00060.1.sm.mkhc Zpz_sc03946.1.g00030.1.am.mk Zpz_sc03946.1.g00040.1.am.mk Zpz_sc03948.1.g00030.1.am.mk Zpz_sc03979.1.g00020.1.am.mk Zpz_sc03984.1.g00010.1.am.mkhc Zpz_sc03999.1.g00040.1.es.mkhc Zpz_sc04000.1.g00040.1.sm.mkhc Zpz_sc04016.1.g00020.1.sm.mk Zpz_sc04017.1.g00020.1.am.mk Zpz_sc04024.1.g00050.1.sm.mk Zpz_sc04040.1.g00030.1.sm.mkhc
Zpz_sc04043.1.g00020.1.sm.mk Zpz_sc04046.1.g00060.1.am.mk Zpz_sc04049.1.g00020.1.am.mk Zpz_sc04059.1.g00100.1.sm.mk Zpz_sc04078.1.g00010.1.am.mkhc Zpz_sc04081.1.g00020.1.sm.mk Zpz_sc04084.1.g00010.1.am.mk Zpz_sc04125.1.g00010.1.am.mk Zpz_sc04127.1.g00040.1.am.mk Zpz_sc04127.1.g00070.1.am.mk Zpz_sc04145.1.g00070.1.sm.mk Zpz_sc04161.1.g00030.1.sm.mk Zpz_sc04172.1.g00020.1.sm.mkhc Zpz_sc04173.1.g00010.1.am.mk Zpz_sc04189.1.g00020.1.sm.mkhc Zpz_sc04224.1.g00030.1.sm.mk Zpz_sc04278.1.g00050.1.sm.mk Zpz_sc04299.1.g00040.1.sm.mkhc Zpz_sc04302.1.g00020.1.sm.mk Zpz_sc04321.1.g00010.1.sm.mkhc Zpz_sc04326.1.g00030.1.es.mkhc Zpz_sc04459.1.g00010.1.am.mk Zpz_sc04526.1.g00030.1.am.mk Zpz_sc04597.1.g00030.1.am.mk Zpz_sc04610.1.g00020.1.am.mk
Zpz_sc04610.1.g00030.1.am.mk Zpz_sc04629.1.g00020.1.am.mk Zpz_sc04630.1.g00010.1.am.mk Zpz_sc04689.1.g00030.1.sm.mk Zpz_sc04702.1.g00010.1.am.mk Zpz_sc04732.1.g00040.1.am.mk Zpz_sc04737.1.g00010.1.sm.mk Zpz_sc04737.1.g00020.1.sm.mkhc Zpz_sc04764.1.g00020.1.sm.mkhc Zpz_sc04813.1.g00020.1.am.mk Zpz_sc04817.1.g00010.1.am.mk Zpz_sc04834.1.g00040.1.sm.mk Zpz_sc04902.1.g00020.1.sm.mkhc Zpz_sc04918.1.g00010.1.am.mk Zpz_sc04946.1.g00020.1.am.mk Zpz_sc04949.1.g00020.1.sm.mk Zpz_sc04986.1.g00030.1.am.mkhc Zpz_sc04992.1.g00010.1.am.mk Zpz_sc05112.1.g00040.1.am.mk Zpz_sc05118.1.g00010.1.am.mk Zpz_sc05210.1.g00040.1.am.mk Zpz_sc05215.1.g00010.1.am.mk Zpz_sc05232.1.g00010.1.am.mk Zpz_sc05234.1.g00030.1.am.mk Zpz_sc05386.1.g00030.1.am.mk
Zpz_sc05410.1.g00010.1.am.mk Zpz_sc05456.1.g00010.1.am.mk Zpz_sc05475.1.g00010.1.sm.mk Zpz_sc05696.1.g00010.1.am.mk Zpz_sc05808.1.g00040.1.am.mk Zpz_sc05895.1.g00020.1.am.mk Zpz_sc05907.1.g00010.1.am.mk Zpz_sc05917.1.g00030.1.am.mkhc Zpz_sc05966.1.g00010.1.es.mkhc Zpz_sc06100.1.g00020.1.sm.mkhc Zpz_sc06118.1.g00010.1.sm.mk Zpz_sc06243.1.g00010.1.am.mk Zpz_sc06253.1.g00010.1.am.mk Zpz_sc06281.1.g00010.1.am.mk Zpz_sc06281.1.g00030.1.am.mk Zpz_sc06457.1.g00010.1.am.mk Zpz_sc06476.1.g00010.1.am.mk Zpz_sc06537.1.g00010.1.am.mk Zpz_sc06631.1.g00010.1.am.mk Zpz_sc06781.1.g00010.1.am.mk Zpz_sc06783.1.g00020.1.sm.mk Zpz_sc07016.1.g00010.1.am.mk Zpz_sc07183.1.g00010.1.sm.mk Zpz_sc07395.1.g00010.1.am.mk Zpz_sc07609.1.g00010.1.am.mk
Zpz_sc07621.1.g00010.1.am.mk Zpz_sc07737.1.g00010.1.am.mkhc Zpz_sc07782.1.g00010.1.am.mk Zpz_sc07854.1.g00010.1.sm.mk Zpz_sc07930.1.g00010.1.am.mk

Regulon: Zpz_sc00522.1.g00180.1.am.mk targets
